Asparagine biosynthesis in Cruoricaptor ignavus M1214

Genome GCF_014961145.1 (Bacteroidota); 2 of 2 orthologous groups present.

- AsnA, Asparagine synthetase A (COG2502; EC 6.3.1.1): IMZ16_RS01205 (WP_193440165.1, 336 aa)
  L-aspartate + NH4(+) + ATP = L-asparagine + AMP + diphosphate + H(+)
- AsnB, Asparagine synthetase B (glutamine-hydrolyzing) (COG0367; EC 6.3.5.4): IMZ16_RS07480 (WP_193439527.1, 596 aa)
  L-aspartate + L-glutamine + ATP + H2O = L-asparagine + L-glutamate + AMP + diphosphate + H(+)
